Ethylbenzene degradation in Burkholderia arboris
Subsystem of 488730.15 (emmamglass/ProbioticsAndWomensHealth), a genome-scale metabolic model of Burkholderia arboris. It holds 6 reactions and 7 genes.
The model file names no subsystems; reactions are grouped by the subsystem or pathway that their identifiers have in BiGG, VMH, KEGG or MetaCyc, so a group may be only a fragment of its pathway.
Gene identifiers with a prefix, such as bpyr:ABD05_24790, appear to be sequence matches in KEGG and can belong to other species.

1. rxn03724 (rxn03724_c), EC 1.14.12.12
   Ethylenzene → Styrene + 2 H+  (cytosol)
   Genes: bpyr:ABD05_24790 or vpe:Varpa_2932

2. rxn11656 (rxn11656_c), EC 1.14.12.12
   NADH + O2 + H+ + Ethylenzene → (S)-1-Phenylethanol + H2O + NAD  (cytosol)
   Genes: bpyr:ABD05_24790 or vpe:Varpa_2932

3. rxn11657 (rxn11657_c), EC 1.14.12.12
   NADH + O2 + H+ + (S)-1-Phenylethanol → Acetophenone + 2 H2O + NAD  (cytosol)
   Genes: bpyr:ABD05_24790 or vpe:Varpa_2932

4. rxn03727 (rxn03727_c), EC 1.14.12.12
   O2 + 2 Acetophenone → 2 2-Hydroxyacetophenone  (cytosol)
   Genes: bpyr:ABD05_24790 or vpe:Varpa_2932

5. R05506 (rxn33363_c), EC 2.3.1.-, 2.3.1.16
   Benzoyl acetyl-CoA + CoA ⇌ Benzoyl-CoA + Acetyl-CoA  (cytosol)
   Genes: bur:Bcep18194_A6046 or bur:Bcep18194_B0263 or hyr:BSY239_2778 or bcep:APZ15_06265

6. rxn03740 (rxn03740_c), EC 1.14.12.-
   NADH + O2 + H+ + Ethylenzene → cis-1,2-Dihydro-3-ethylcatechol + NAD  (cytosol)
   Genes: axo:NH44784_015841